Biosynthesis of various plant secondary metabolites - Paracoccus saliphilus
KEGG pathway psap00999
Organism: Paracoccus saliphilus (Prokaryotes > Bacteria > Alphaproteobacteria > Paracoccus)
Derived from the reference map by orthology, which does not show that the pathway is active here.
Class: Metabolism > Biosynthesis of other secondary metabolites

Reactions:
* L-Methionine => S-Adenosyl-L-methionine. Orthophosphate + Diphosphate + S-Adenosyl-L-methionine <=> ATP + L-Methionine + H2O (R00177, EC 2.5.1.6). Catalysed by S-adenosylmethionine synthetase: JHX88_08485, JHX88_16165.
* cis-beta-D-Glucosyl-2-hydroxycinnamate => cis-2-Hydroxycinnamate. cis-beta-D-Glucosyl-2-hydroxycinnamate + H2O <=> cis-2-Hydroxycinnamate + D-Glucose (R04998, EC 3.2.1.21). Catalysed by beta-glucosidase: JHX88_09450.
* 3-Dehydroshikimate => 3,5-Dehydroshikimate. 3-Dehydroshikimate + NADP+ <=> 3,5-Dehydroshikimate + NADPH + H+ (R12885, EC 1.1.1.25). Catalysed by shikimate dehydrogenase: JHX88_20805.
